One subsystem of EMBL GEMs Microvirga vignae BR3299, a genome-scale metabolic model of Microvirga vignae BR3299: 7 reactions and 7 genes.
The model file names no subsystems; reactions are grouped by the subsystem or pathway that their identifiers have in BiGG, VMH, KEGG or MetaCyc, so a group may be only a fragment of its pathway.

1. 3-hydroxyacyl-CoA dehydratase (3-hydroxyisobutyryl-CoA) (mitochondria), EC 4.2.1.17
   H2O + 2-Methylprop-2-enoyl-CoA -> (S)-3-Hydroxyisobutyryl-CoA  (cytosol)

2. 2 Methylprop 2 enoyl CoA  2 Methylbut 2 enoyl CoA, EC 4.2.1.17
   H2O + Trans-2-Methylbut-2-enoyl-CoA <-> (S)-3-Hydroxy-2-methylbutyryl-CoA  (cytosol)
   Genes: WP_047189436.1

3. 3 hydroxyacyl CoA dehydrogenase  2 Methylacetoacetyl CoA, EC 1.1.1.35
   NAD+ + (S)-3-Hydroxy-2-methylbutyryl-CoA <-> H+ + NADH + 2-Methyl-3-acetoacetyl-CoA  (cytosol)
   Genes: WP_047189878.1

4. 2-Methylacetyl-CoA thiolase, EC 2.3.1.9
   CoA + 2-Methyl-3-acetoacetyl-CoA -> Acetyl-CoA + Propanoyl-CoA  (cytosol)
   Genes: WP_047187808.1

5. 2-oxoisovalerate dehydrogenase (acylating; 4-methyl-2-oxopentaoate), EC 1.2.1.25
   4-Methyl-2-oxopentanoate + CoA + NAD+ -> CO2 + NADH + Isovaleryl-CoA  (cytosol)
   Genes: WP_047189757.1 and WP_047189758.1 and WP_047189759.1 and WP_047189760.1

6. 2-oxoisovalerate dehydrogenase (acylating; 3-methyl-2-oxobutanoate), EC 1.2.1.25
   3-Methyl-2-oxobutanoate + CoA + NAD+ -> CO2 + NADH + Isobutyryl-CoA  (cytosol)
   Genes: WP_047189757.1 and WP_047189758.1 and WP_047189759.1 and WP_047189760.1

7. 2-oxoisovalerate dehydrogenase (acylating; 3-methyl-2-oxopentanoate), EC 1.2.1.25
   (S)-3-Methyl-2-oxopentanoate + CoA + NAD+ -> CO2 + NADH + 2-Methylbutanoyl-CoA  (cytosol)
   Genes: WP_047189757.1 and WP_047189758.1 and WP_047189759.1 and WP_047189760.1

Genes: WP_047189436.1, WP_047189878.1, WP_047187808.1, WP_047189757.1, WP_047189758.1, WP_047189759.1, WP_047189760.1

Subsystem: Valine, leucine and isoleucine degradation